S-adenosyl-L-methionine biosynthesis in Hyphomonas pacifica

Class: Amino-acid biosynthesis. Proteins placed by automatic annotation (unreviewed entries).

Sub-pathway: S-adenosyl-L-methionine from L-methionine
Step 1 of 1: methionine adenosyltransferase (EC 2.5.1.6). Genes: metK (HY3_02100, A0A062TQC6)
  L-methionine + ATP + H2O = S-adenosyl-L-methionine + phosphate + diphosphate [RHEA:21080]
